Vesicle trafficking > post-Golgi trafficking > coat protein recruiting > ARF-GTPase activation > class IV ARF-GAP protein
Oryza brachyantha, MapMan bin assignment (PLAZA 5.0)

Identifier: 22.3.2.3.4
Parent bin: Vesicle trafficking > post-Golgi trafficking > coat protein recruiting > ARF-GTPase activation

Genes assigned to this bin (2):
- LOC102708979 (probable ADP-ribosylation factor GTPase-activating protein AGD14)
- OB01G43690
